One subsystem of Lelliottia_amnigena_S16_bc16_testmultiplegenomes (TheMEMOLab/SalmonMicrobialGenomeAtlas_SMGA), a genome-scale metabolic model of Lelliottia amnigena: 25 reactions and 30 genes.

reaction | equation | compartment | EC | gene rule | PMID
Deoxyribokinase | ATP + 2-deoxy-D-ribose → 2-deoxy-D-ribose 5-phosphate(2-) + ADP + H+ | cytosol | 2.7.1.15 | Lelliottia_amnigena_S16_bc16__testmultiplegenomes.RAST.CDS.2438 | -
2-Deoxy-D-ribose-5-phosphate acetaldehyde-lyase | 2-deoxy-D-ribose 5-phosphate(2-) ⇌ Acetaldehyde + Glyceraldehyde 3-phosphate | cytosol | - | Lelliottia_amnigena_S16_bc16__testmultiplegenomes.RAST.CDS.1779 | -
2-dehydro-3-deoxy-D-gluconate-6-phosphate | 2-Dehydro-3-deoxy-D-gluconate 6-phosphate ⇌ Glyceraldehyde 3-phosphate + Pyruvate | cytosol | - | Lelliottia_amnigena_S16_bc16__testmultiplegenomes.RAST.CDS.4459 | -
Transaldolase | Glyceraldehyde 3-phosphate + Sedoheptulose 7-phosphate ⇌ D-Erythrose 4-phosphate + D-Fructose 6-phosphate | cytosol | 2.2.1.2 | Lelliottia_amnigena_S16_bc16__testmultiplegenomes.RAST.CDS.3792 or Lelliottia_amnigena_S16_bc16__testmultiplegenomes.RAST.CDS.3793 or Lelliottia_amnigena_S16_bc16__testmultiplegenomes.RAST.CDS.1749 | -
Sedoheptulose 1,7-bisphosphate D-glyceraldehyde-3-phosphate-lyase | Sedoheptulose 1,7-bisphosphate ⇌ Dihydroxyacetone phosphate + D-Erythrose 4-phosphate | cytosol | 4.1.2, 4.1.2.13 | Lelliottia_amnigena_S16_bc16__testmultiplegenomes.RAST.CDS.3307 or Lelliottia_amnigena_S16_bc16__testmultiplegenomes.RAST.CDS.4079 | -
Transketolase | D-Erythrose 4-phosphate + D-xylulose 5-phosphate(2-) ⇌ D-Fructose 6-phosphate + Glyceraldehyde 3-phosphate | cytosol | 2.2.1.1 | (Lelliottia_amnigena_S16_bc16__testmultiplegenomes.RAST.CDS.3791 or Lelliottia_amnigena_S16_bc16__testmultiplegenomes.RAST.CDS.3304) or Lelliottia_amnigena_S16_bc16__testmultiplegenomes.RAST.CDS.3911 or (Lelliottia_amnigena_S16_bc16__testmultiplegenomes.RAST.CDS.3910 or Lelliottia_amnigena_S16_bc16__testmultiplegenomes.RAST.CDS.3909) | -
Transketolase | alpha-D-Ribose 5-phosphate + D-xylulose 5-phosphate(2-) ⇌ Glyceraldehyde 3-phosphate + Sedoheptulose 7-phosphate | cytosol | 2.2.1.1 | (Lelliottia_amnigena_S16_bc16__testmultiplegenomes.RAST.CDS.3304 or Lelliottia_amnigena_S16_bc16__testmultiplegenomes.RAST.CDS.3791) or Lelliottia_amnigena_S16_bc16__testmultiplegenomes.RAST.CDS.3911 or (Lelliottia_amnigena_S16_bc16__testmultiplegenomes.RAST.CDS.3910 or Lelliottia_amnigena_S16_bc16__testmultiplegenomes.RAST.CDS.3909) | -
ATPSedoheptulose 7-phosphate 1-phosphotransferase | ATP + Sedoheptulose 7-phosphate → ADP + H+ + Sedoheptulose 1,7-bisphosphate | cytosol | 2.7.1, 2.7.1.11 | Lelliottia_amnigena_S16_bc16__testmultiplegenomes.RAST.CDS.2509 | -
2-Deoxy-D-Ribose 1-Phosphate 1, 5-Phosphomutase Ec:5.4.2.7 | 2-Deoxy-D-ribose 1-phosphate ⇌ 2-deoxy-D-ribose 5-phosphate(2-) | cytosol | - | Lelliottia_amnigena_S16_bc16__testmultiplegenomes.RAST.CDS.1776 or Lelliottia_amnigena_S16_bc16__testmultiplegenomes.RAST.CDS.1777 | -
Glucose 6-Phosphate Dehydrogenase | D-Glucose 6-phosphate + NADP+ ⇌ 6-phospho-D-glucono-1,5-lactone + H+ + NADPH | cytosol | 1.1.1.363, 1.1.1.49 | Lelliottia_amnigena_S16_bc16__testmultiplegenomes.RAST.CDS.4457 | -
6-Phosphogluconolactonase | 6-phospho-D-glucono-1,5-lactone + H2O → 6-Phospho-D-gluconate + H+ | cytosol | 3.1.1.31 | Lelliottia_amnigena_S16_bc16__testmultiplegenomes.RAST.CDS.1052 | -
6-phosphogluconate dehydratase | 6-Phospho-D-gluconate → 2-Dehydro-3-deoxy-D-gluconate 6-phosphate + H2O | cytosol | 4.2.1.12 | Lelliottia_amnigena_S16_bc16__testmultiplegenomes.RAST.CDS.4458 | -
Phosphogluconate Dehydrogenase | 6-Phospho-D-gluconate + NADP+ → CO2 + NADPH + D-ribulose 5-phosphate(2-) | cytosol | 1.1.1.351, 1.1.1.44 | Lelliottia_amnigena_S16_bc16__testmultiplegenomes.RAST.CDS.4172 or Lelliottia_amnigena_S16_bc16__testmultiplegenomes.RAST.CDS.4172 | -
Ribulose 5-Phosphate 3-Epimerase | D-ribulose 5-phosphate(2-) ⇌ D-xylulose 5-phosphate(2-) | cytosol | 5.1.3.1 | Lelliottia_amnigena_S16_bc16__testmultiplegenomes.RAST.CDS.2800 | -
Ribose-5-Phosphate Isomerase | alpha-D-Ribose 5-phosphate ⇌ D-ribulose 5-phosphate(2-) | cytosol | 5.3.1.6 | Lelliottia_amnigena_S16_bc16__testmultiplegenomes.RAST.CDS.3312 | -
phosphogluconate dehydrogenase, NAD-dependent | 6-Phospho-D-gluconate + NAD+ → CO2 + NADH + D-ribulose 5-phosphate(2-) | cytosol | - | Lelliottia_amnigena_S16_bc16__testmultiplegenomes.RAST.CDS.4172 | -
Glucose dehydrogenase (ubiquinone-8 as acceptor) | D-glucose [extracellular space] + H2O [extracellular space] + Ubiquinone-8 [cytosol] → D-gluconate [extracellular space] + H+ [extracellular space] + Ubiquinol-8 [cytosol] | several | - | (Lelliottia_amnigena_S16_bc16__testmultiplegenomes.RAST.CDS.963 or Lelliottia_amnigena_S16_bc16__testmultiplegenomes.RAST.CDS.962) or Lelliottia_amnigena_S16_bc16__testmultiplegenomes.RAST.CDS.1637 | -
gluconokinase | ATP + D-gluconate → 6-Phospho-D-gluconate + ADP + H+ | cytosol | 2.7.1.12 | Lelliottia_amnigena_S16_bc16__testmultiplegenomes.RAST.CDS.2744 | -
Phosphopentomutase | alpha-D-Ribose 1-phosphate ⇌ alpha-D-Ribose 5-phosphate | cytosol | 5.4.2, 5.4.2.2, 5.4.2.7 | Lelliottia_amnigena_S16_bc16__testmultiplegenomes.RAST.CDS.1777 or Lelliottia_amnigena_S16_bc16__testmultiplegenomes.RAST.CDS.1776 | -
Phosphoribosylpyrophosphate Synthetase | ATP + alpha-D-Ribose 5-phosphate ⇌ AMP + H+ + 5-Phospho-alpha-D-ribose 1-diphosphate | cytosol | 2.7.6.1 | Lelliottia_amnigena_S16_bc16__testmultiplegenomes.RAST.CDS.4546 | -
ribose-1,5-bisphosphokinase | ATP + D-Ribose 1,5-bisphosphate → ADP + 5-Phospho-alpha-D-ribose 1-diphosphate | cytosol | 2.7.4.23 | Lelliottia_amnigena_S16_bc16__testmultiplegenomes.RAST.CDS.2057 | -
Ribokinase | ATP + D-ribose → ADP + H+ + alpha-D-Ribose 5-phosphate | cytosol | 2.7.1.15 | Lelliottia_amnigena_S16_bc16__testmultiplegenomes.RAST.CDS.2438 | -
D-Ribulokinase | ATP + D-ribulose → ADP + H+ + D-ribulose 5-phosphate(2-) | cytosol | - | Lelliottia_amnigena_S16_bc16__testmultiplegenomes.RAST.CDS.1707 | -
L-ribulokinase (L-ribulose) | ATP + L-Ribulose → ADP + H+ + L-Ribulose 5-phosphate | cytosol | 2.7.1.16 | Lelliottia_amnigena_S16_bc16__testmultiplegenomes.RAST.CDS.1707 | -
Xylulokinase | ATP + D-xylulose → ADP + H+ + D-xylulose 5-phosphate(2-) | cytosol | 2.7.1.17 | Lelliottia_amnigena_S16_bc16__testmultiplegenomes.RAST.CDS.2211 | -

Genes: Lelliottia_amnigena_S16_bc16__testmultiplegenomes.RAST.CDS.2438, Lelliottia_amnigena_S16_bc16__testmultiplegenomes.RAST.CDS.1779, Lelliottia_amnigena_S16_bc16__testmultiplegenomes.RAST.CDS.4459, Lelliottia_amnigena_S16_bc16__testmultiplegenomes.RAST.CDS.4458, Lelliottia_amnigena_S16_bc16__testmultiplegenomes.RAST.CDS.3307, Lelliottia_amnigena_S16_bc16__testmultiplegenomes.RAST.CDS.4079, Lelliottia_amnigena_S16_bc16__testmultiplegenomes.RAST.CDS.4457, Lelliottia_amnigena_S16_bc16__testmultiplegenomes.RAST.CDS.963, Lelliottia_amnigena_S16_bc16__testmultiplegenomes.RAST.CDS.962, Lelliottia_amnigena_S16_bc16__testmultiplegenomes.RAST.CDS.1637, Lelliottia_amnigena_S16_bc16__testmultiplegenomes.RAST.CDS.4172, Lelliottia_amnigena_S16_bc16__testmultiplegenomes.RAST.CDS.2744, Lelliottia_amnigena_S16_bc16__testmultiplegenomes.RAST.CDS.2509, Lelliottia_amnigena_S16_bc16__testmultiplegenomes.RAST.CDS.1052, Lelliottia_amnigena_S16_bc16__testmultiplegenomes.RAST.CDS.1777, Lelliottia_amnigena_S16_bc16__testmultiplegenomes.RAST.CDS.1776, Lelliottia_amnigena_S16_bc16__testmultiplegenomes.RAST.CDS.4546, Lelliottia_amnigena_S16_bc16__testmultiplegenomes.RAST.CDS.2057, Lelliottia_amnigena_S16_bc16__testmultiplegenomes.RAST.CDS.1707, Lelliottia_amnigena_S16_bc16__testmultiplegenomes.RAST.CDS.2800, Lelliottia_amnigena_S16_bc16__testmultiplegenomes.RAST.CDS.3312, Lelliottia_amnigena_S16_bc16__testmultiplegenomes.RAST.CDS.3792, Lelliottia_amnigena_S16_bc16__testmultiplegenomes.RAST.CDS.3793, Lelliottia_amnigena_S16_bc16__testmultiplegenomes.RAST.CDS.1749, Lelliottia_amnigena_S16_bc16__testmultiplegenomes.RAST.CDS.3304, Lelliottia_amnigena_S16_bc16__testmultiplegenomes.RAST.CDS.3791, Lelliottia_amnigena_S16_bc16__testmultiplegenomes.RAST.CDS.3911, Lelliottia_amnigena_S16_bc16__testmultiplegenomes.RAST.CDS.3910, Lelliottia_amnigena_S16_bc16__testmultiplegenomes.RAST.CDS.3909, Lelliottia_amnigena_S16_bc16__testmultiplegenomes.RAST.CDS.2211

Subsystem: Pentose phosphate pathway